Organism: Waddlia chondrophila WSU 86-1044, genome GCF_000092785.1 (Chlamydiota); 8 of 12 orthologous groups of one pathway present.

- MenF, Isochorismate synthase (COG1169; EC 5.4.4.2): WCW_RS04920 (WP_013182089.1, 337 aa)
  chorismate = isochorismate
- MenD, 2-succinyl-5-enolpyruvyl-6-hydroxy-3-cyclohexene-1-carboxylate synthase (COG1165; EC 2.2.1.9): WCW_RS04925 (WP_013182090.1, 161 aa), WCW_RS04970 (WP_013182097.1, 327 aa)
  isochorismate + 2-oxoglutarate + H(+) = 5-enolpyruvoyl-6-hydroxy-2-succinyl-cyclohex-3-ene-1-carboxylate + CO2
- MenH, 2-succinyl-6-hydroxy-2,4-cyclohexadiene-1-carboxylate synthase (COG0596; EC 4.2.99.20): WCW_RS05785 (WP_013182268.1, 232 aa), WCW_RS06280 (WP_041941561.1, 247 aa)
  5-enolpyruvoyl-6-hydroxy-2-succinyl-cyclohex-3-ene-1-carboxylate = (1R,6R)-6-hydroxy-2-succinyl-cyclohexa-2,4-diene-1-carboxylate + pyruvate
- MenE/FadK, O-succinylbenzoic acid-CoA ligase (COG0318; EC 6.2.1.26): WCW_RS01600 (WP_013181435.1, 564 aa), WCW_RS03385 (WP_013181788.1, 912 aa), WCW_RS04995 (WP_013182103.1, 362 aa), WCW_RS06625 (WP_013182432.1, 914 aa)
  2-succinylbenzoate + ATP + CoA = 2-succinylbenzoyl-CoA + AMP + diphosphate
- MenB, 1,4-dihydroxy-2-naphthoyl-CoA synthase (COG0447; EC 4.1.3.36): WCW_RS04980 (WP_013182100.1, 277 aa)
  2-succinylbenzoyl-CoA + H(+) = 1,4-dihydroxy-2-naphthoyl-CoA + H2O
- FadM, 1,4-dihydroxy-2-naphthoyl-CoA hydrolase (COG0824; EC 3.1.2.28): WCW_RS02215 (WP_013181560.1, 137 aa)
  1,4-dihydroxy-2-naphthoyl-CoA + H2O = 1,4-dihydroxy-2-naphthoate + CoA + H(+)
- MenA, 1,4-dihydroxy-2-naphthoate polyprenyltransferase (COG1575; EC 2.5.1.74): WCW_RS04985 (WP_013182101.1, 290 aa)
  an all-trans-polyprenyl diphosphate + 1,4-dihydroxy-2-naphthoate + H(+) = a 2-demethylmenaquinol + CO2 + diphosphate
- MtnN, Futalosine hydrolase (COG0775; EC 3.2.2.26): WCW_RS00710 (WP_013181252.1, 267 aa), WCW_RS01105 (WP_013181334.1, 277 aa)
  futalosine + H2O = dehypoxanthine futalosine + hypoxanthine
Not found in this genome: MenC (COG1441), MqnA (COG1427), Add (COG1816), MqnD (COG2107)

Pathway or system: Menaquinone biosynthesis.
